MapMan bin: Amino acid metabolism > biosynthesis > shikimate family > shikimate pathway > 3-dehydroquinate dehydratase and shikimate dehydrogenase
Species: Avicennia marina
Database: MapMan bin assignment (PLAZA 5.0)
Identifier: 4.1.5.1.3
Parent bin: Amino acid metabolism > biosynthesis > shikimate family > shikimate pathway

Genes assigned to this bin (2):
- MSTRG.21820
- MSTRG.18193
